L-tryptophan degradation via kynurenine pathway in Pannonibacter phragmitetus

Class: Amino-acid degradation. Proteins placed by automatic annotation (unreviewed entries).

Sub-pathway: L-kynurenine from L-tryptophan
Step 1 of 2: tryptophan 2,3-dioxygenase (EC 1.13.11.11). Genes: kynA (APZ00_02300, A0A0U3E384)
  L-tryptophan + O2 = N-formyl-L-kynurenine [RHEA:24536]
Step 2 of 2: arylformamidase (EC 3.5.1.9). Genes: kynB (APZ00_02290, A0A0U3EJ26)
  N-formyl-L-kynurenine + H2O = L-kynurenine + formate + H(+) [RHEA:13009]
